Pathway: Ubiquinone and other terpenoid-quinone biosynthesis - Nitrosopumilus ureiphilus
KEGG pathway nue00130
Organism: Nitrosopumilus ureiphilus (Prokaryotes > Archaea > Nitrososphaerota > Nitrosopumilus)
Derived from the reference map by orthology, which does not show that the pathway is active here.
Class: Metabolism > Metabolism of cofactors and vitamins

Ubiquinone (UQ), also called coenzyme Q, and plastoquinone (PQ) are electron carriers in oxidative phosphorylation and photosynthesis, respectively. The quinoid nucleus of ubiquinone is derived from the shikimate pathway; 4-hydroxybenzoate is directly formed from chorismate in bacteria, while it can be formed from either chorismate or tyrosine in yeast. The following biosynthesis of terpenoid moiety involves reactions of prenylation, decarboxylation, and three hydroxylations alternating with three methylations. The order of these reactions are somewhat different between bacteria and yeast. Phylloquinone (vitamin K1), menaquinone (vitamin K2), and tocopherol (vitamin E) are fat-soluble vitamins. Phylloquinone is a compound present in all photosynthetic plants serving as a cofactor for photosystem I-mediated electron transport. Menaquinone is an obligatory component of the electron-transfer pathway in bacteria.

Menaquinone biosynthesis, modified futalosine pathway (module M00931, partly present)
(1) Chorismate => 3-[(1-Carboxyvinyl)oxy]benzoate. Reaction R10666. No gene is listed for this step.
(2) 3-[(1-Carboxyvinyl)oxy]benzoate => 6-Amino-6-deoxyfutalosine. S-Adenosyl-L-methionine + 3-[(1-Carboxyvinyl)oxy]benzoate + H2O <=> 6-Amino-6-deoxyfutalosine + L-Methionine + HCO3- (R10667, EC 2.5.1.120). Catalysed by aminodeoxyfutalosine synthase: C5F50_05570.
(3) 6-Amino-6-deoxyfutalosine => Dehypoxanthine futalosine. Reaction R10668. No gene is listed for this step.
(4) Dehypoxanthine futalosine => Cyclic dehypoxanthine futalosine. Dehypoxanthine futalosine + S-Adenosyl-L-methionine <=> Cyclic dehypoxanthine futalosine + 5'-Deoxyadenosine + L-Methionine (R08588, EC 1.21.98.1). Catalysed by cyclic dehypoxanthinyl futalosine synthase: mqnC (C5F50_04225).
(5) Cyclic dehypoxanthine futalosine => 1,4-Dihydroxy-6-naphthoate. Cyclic dehypoxanthine futalosine <=> 1,4-Dihydroxy-6-naphthoate + Glycerone (R08589, EC 4.1.99.29). Catalysed by 5,8-dihydroxy-2-naphthoate synthase: C5F50_05600.

Further reactions
  2-Methoxy-6-all-trans-polyprenyl-1,4-benzoquinol => 5-Methoxy-2-methyl-3-(all-trans-polyprenyl)benzene-1,4-diol. S-Adenosyl-L-methionine + 2-Methoxy-6-all-trans-polyprenyl-1,4-benzoquinol <=> S-Adenosyl-L-homocysteine + 5-Methoxy-2-methyl-3-(all-trans-polyprenyl)benzene-1,4-diol (R09737, EC 2.1.1.201). Catalysed by demethylmenaquinone methyltransferase / 2-methoxy-6-polyprenyl-1,4-benzoquinol methylase: C5F50_03920, C5F50_09835.
  1,4-Dihydroxy-2-naphthoate + all-trans-Polyprenyl diphosphate => Demethylmenaquinol. all-trans-Polyprenyl diphosphate + 1,4-Dihydroxy-2-naphthoate <=> Demethylmenaquinol + Diphosphate + CO2 (R10757, EC 2.5.1.74). Catalysed by 1,4-dihydroxy-2-naphthoate polyprenyltransferase: C5F50_07360.
  Demethylmenaquinol => Menaquinol. Demethylmenaquinol + S-Adenosyl-L-methionine <=> Menaquinol + S-Adenosyl-L-homocysteine (R09736, EC 2.1.1.163). Catalysed by demethylmenaquinone methyltransferase / 2-methoxy-6-polyprenyl-1,4-benzoquinol methylase: C5F50_03920, C5F50_09835.
  4-Hydroxy-3-polyprenylbenzoate => 2-Polyprenylphenol. 2-Polyprenylphenol + CO2 <=> 4-Hydroxy-3-polyprenylbenzoate (R04985, EC 4.1.1.98). Catalysed by 4-hydroxy-3-polyprenylbenzoate decarboxylase: C5F50_04230; flavin prenyltransferase: C5F50_05800.
  2-Polyprenyl-6-methoxy-1,4-benzoquinone + S-Adenosyl-L-methionine <=> 2-Polyprenyl-3-methyl-6-methoxy-1,4-benzoquinone + S-Adenosyl-L-homocysteine (R08774). Catalysed by demethylmenaquinone methyltransferase / 2-methoxy-6-polyprenyl-1,4-benzoquinol methylase: C5F50_03920, C5F50_09835.
